Organism: Gibbsiella quercinecans FRB97, genome GCF_002291425.1 (Gammaproteobacteria); 2 of 2 orthologous groups of one pathway present.

- AceA, Isocitrate lyase (COG2224; EC 4.1.3.1): AWC35_RS13810 (WP_095846836.1, 435 aa)
- AceB, Malate synthase (COG2225; EC 2.3.3.9): AWC35_RS13805 (WP_095846835.1, 532 aa)

Pathway or system: TCA cycle, glyoxylate bypass.
